S1PR3
Organism: Homo sapiens
Modification: phosphorylation
Evidence: text mining, prediction, high-throughput screens or automatic expansion of pathway diagrams; not curated as such by hand; the effect may be indirect
Protein name: Sphingosine 1-phosphate receptor 3

Proteins and sites reported downstream:
1. GJA1: Ser368 [REACH; PMID 26762268]